Terpenoid backbone biosynthesis - Phocoena phocoena (harbor porpoise)
KEGG pathway pphc00900
Organism: Phocoena phocoena (harbor porpoise) (Eukaryotes > Animals > Mammals > Artiodactyla)
Derived from the reference map by orthology, which does not show that the pathway is active here.
Only part of this genome's gene assignments is listed here.
Class: Metabolism > Metabolism of terpenoids and polyketides

## C5 isoprenoid biosynthesis, mevalonate pathway (module M00095, complete in this genome)
1) Acetyl-CoA <=> Acetoacetyl-CoA. 2 Acetyl-CoA <=> CoA + Acetoacetyl-CoA (R00238, EC 2.3.1.9). Catalysed by acetyl-CoA C-acetyltransferase: ACAT1 (136126715), ACAT2 (136131761).
2) Acetoacetyl-CoA + Acetyl-CoA => (S)-3-Hydroxy-3-methylglutaryl-CoA. (S)-3-Hydroxy-3-methylglutaryl-CoA + CoA <=> Acetyl-CoA + H2O + Acetoacetyl-CoA (R01978, EC 2.3.3.10). Catalysed by hydroxymethylglutaryl-CoA synthase: HMGCS1 (136121698), HMGCS2 (136135346).
3) (S)-3-Hydroxy-3-methylglutaryl-CoA => (R)-Mevalonate. (R)-Mevalonate + CoA + 2 NADP+ <=> (S)-3-Hydroxy-3-methylglutaryl-CoA + 2 NADPH + 2 H+ (R02082, EC 1.1.1.34). Catalysed by hydroxymethylglutaryl-CoA reductase (NADPH): HMGCR (136121615).
4) (R)-Mevalonate => (R)-5-Phosphomevalonate. ATP + (R)-Mevalonate <=> ADP + (R)-5-Phosphomevalonate (R02245, EC 2.7.1.36). Catalysed by mevalonate kinase: MVK (136132852).
5) (R)-5-Phosphomevalonate => (R)-5-Diphosphomevalonate. ATP + (R)-5-Phosphomevalonate <=> ADP + (R)-5-Diphosphomevalonate (R03245, EC 2.7.4.2). Catalysed by phosphomevalonate kinase: PMVK (136127328).
6) (R)-5-Diphosphomevalonate => Isopentenyl diphosphate. ATP + (R)-5-Diphosphomevalonate <=> ADP + Orthophosphate + Isopentenyl diphosphate + CO2 (R01121, EC 4.1.1.33). Catalysed by diphosphomevalonate decarboxylase: MVD (136141513).
7) Isopentenyl diphosphate <=> Dimethylallyl diphosphate (R01123, EC 5.3.3.2). Catalysed by isopentenyl-diphosphate Delta-isomerase: IDI1 (136118780).

## C10-C20 isoprenoid biosynthesis, non-plant eukaryotes (module M00367, complete in this genome)
1) Dimethylallyl diphosphate + Isopentenyl diphosphate => Geranyl diphosphate. Dimethylallyl diphosphate + Isopentenyl diphosphate <=> Diphosphate + Geranyl diphosphate (R01658, EC 2.5.1.1). Catalysed by farnesyl diphosphate synthase: FDPS (136120143), 136122222; geranylgeranyl diphosphate synthase, type III: GGPS1 (136136449).
2) Geranyl diphosphate + Isopentenyl diphosphate => trans,trans-Farnesyl diphosphate. Geranyl diphosphate + Isopentenyl diphosphate <=> Diphosphate + trans,trans-Farnesyl diphosphate (R02003, EC 2.5.1.10). Catalysed by farnesyl diphosphate synthase: FDPS, 136122222; geranylgeranyl diphosphate synthase, type III: GGPS1.
3) trans,trans-Farnesyl diphosphate + Isopentenyl diphosphate => Geranylgeranyl diphosphate. trans,trans-Farnesyl diphosphate + Isopentenyl diphosphate <=> Diphosphate + Geranylgeranyl diphosphate (R02061, EC 2.5.1.29). Catalysed by geranylgeranyl diphosphate synthase, type III: GGPS1.

## Further reactions
trans,trans-Farnesyl diphosphate => ditrans,polycis-Polyprenyl diphosphate. trans,trans-Farnesyl diphosphate + n Isopentenyl diphosphate <=> ditrans,polycis-Polyprenyl diphosphate + n Diphosphate (R05556, EC 2.5.1.87). Catalysed by ditrans,polycis-polyprenyl diphosphate synthase: DHDDS (136138762); dehydrodolichyl diphosphate syntase complex subunit NUS1: NUS1 (136132168).
trans,trans-Farnesyl diphosphate => all-trans-Decaprenyl diphosphate. trans,trans-Farnesyl diphosphate + 7 Isopentenyl diphosphate <=> all-trans-Decaprenyl diphosphate + 7 Diphosphate (R09249, EC 2.5.1.91). Catalysed by decaprenyl-diphosphate synthase subunit 1: PDSS1 (136118187); decaprenyl-diphosphate synthase subunit 2: PDSS2 (136131987).
trans,trans-Farnesyl diphosphate => S-Farnesyl protein. trans,trans-Farnesyl diphosphate + Protein-cysteine <=> S-Farnesyl protein + Diphosphate (R09844, EC 2.5.1.58). Catalysed by protein farnesyltransferase subunit beta: FNTB (136118080); protein farnesyltransferase/geranylgeranyltransferase type-1 subunit alpha: FNTA (136141709).
S-Farnesyl protein => Protein C-terminal S-farnesyl-L-cysteine. S-Farnesyl protein + H2O <=> Protein C-terminal S-farnesyl-L-cysteine + Peptide (R09845, EC 3.4.24.84). Catalysed by STE24 endopeptidase: ZMPSTE24 (136131532); intramembrane prenyl-peptidase: RCE1 (136127112).
Protein C-terminal S-farnesyl-L-cysteine => Protein C-terminal S-farnesyl-L-cysteine methyl ester. S-Adenosyl-L-methionine + Protein C-terminal S-farnesyl-L-cysteine <=> S-Adenosyl-L-homocysteine + Protein C-terminal S-farnesyl-L-cysteine methyl ester (R04496, EC 2.1.1.100). Catalysed by protein-S-isoprenylcysteine O-methyltransferase: ICMT (136136573).
Farnesylcysteine => 2-trans,6-trans-Farnesal. Farnesylcysteine + Oxygen + H2O <=> 2-trans,6-trans-Farnesal + L-Cysteine + Hydrogen peroxide (R09562, EC 1.8.3.5, 1.8.3.6). Catalysed by prenylcysteine oxidase / farnesylcysteine lyase: PCYOX1 (136133920).

## Modules complete in this genome
C10-C20 isoprenoid biosynthesis, non-plant eukaryotes (M00367)
C5 isoprenoid biosynthesis, mevalonate pathway (M00095)
